Organism: Paecilomyces variotii. Proteins placed by automatic annotation (unreviewed entries).

Other members. Genes: C8Q69DRAFT_295783 (A0A443HRX3)

Pathway: glycerol degradation via glycerol kinase pathway (polyol metabolism) in Paecilomyces variotii.
